lutein biosynthesis

Organism: Setaria italica
Source: SetariaCyc table of 20230103 (computationally predicted pathway/genome database)

Identifier: PWY-5947
Pathway class: C40 Carotenoid Biosynthesis
Part of: superpathway of carotenoid biosynthesis in plants
Evidence in the reference record: computational

Summary (from the reference record of this pathway):
General information: Carotenoids with cyclic ends are integral constituents of plants, algae and cyanobacteria photosynthetic reaction centers. Animals, including humans, cannot synthesize carotenoids, although they are an essential source of retinoids and vitamin A. These isoprenoids pigments are lipid-soluble and are involved in a variety of functions including: protection against photooxidative stress through energy-dissipation of excess light absorbed by the antenna pigments; light-harvest for photosynthesis; the prominent lutein, as well as zeaxanthin, are involved in the reduction of cataract and macular degeneration; others are exploited as coloring agents in flowers and fruits to attract pollinators (and in industry as food colorant) and agents of seed dispersal; finally they are precursors for the plant growth hormone abscisic acid and vitamin A (for a succinct review of the applications of carotenoids, see [PMID 15012246]). Carotenoids are C40 isoprenoids which consist of eight isoprene units and can be divided in two major groups: carotene and xanthophylls. Carotenes are linear or cyclized hydrocarbons such as lycopene, α-carotene and β-carotene. Xanthophylls are oxygenated derivatives (epoxy, keto or hydroxyl groups) of carotenes; for example: lutein, zeaxanthin. The carotenoid composition varies from species to species; the concentration and composition of xanthophylls are affected by light intensity and the accumulation of specific carotenoids in fruit and flower chromoplasts is a highly, developmentally regulated process [PMID 12232210, 8485401]. Important carotenoids variations are observed during fruit ripening (for review, see [PMID 10205893]). Higher plant chloroplasts typically accumulate lutein, β-carotene, violaxanthin and neoxanthin in the thylakoid membrane-bound photosystems [PMID 1885603]. β-Carotene is generally found in the reaction center where it plays a critical photoprotective role by quenching triplet chlorophyll and singlet oxygen, and can undergo rapid degradation during photooxidation. Adjacent to the reaction centers, in the core complex proteins, β-carotene and lutein can be found [PMID 1885603, 8444169]. Finally, the surrounding antenna complexes contain xanthophylls (lutein, violaxanthin and neoxanthin) [PMID 1885603, 8444169]. In the chromoplasts of ripening fruits and flower petals, and in the chloroplasts of senescing leaves, the carotenoids are found in membranes or in oil bodies or other structures within the stroma. This pathway: Lutein is a xanthophyll carotenoid abundant in green leafy vegetables such as spinach and kale, but also found in other organisms. Lutein is used as an antioxidant and for blue light absorption. In some fruits and flowers, such as marigolds lutein is covalently bound to one or more fatty acids. In animals lutein is found in egg yolks, fats and the corpus luteum (endocrine structure in mammals, involved in the production of the progestogens during pregnancy). It is also found in a concentrated area of the macula, a small area of the retina responsible for central vision. Lutein is produced from δ-carotene in three steps via α-carotene and zeinoxanthin.

Reaction steps:
1. δ-carotene => α-carotene (EC 5.5.1.19; RXN1F-148)
   no enzyme is linked to this step in the database
2. H+ + α-carotene + NADPH + dioxygen => zeinoxanthin + NADP+ + H2O (EC 1.14.99; RXN-5961)
   no enzyme is linked to this step in the database
3. zeinoxanthin + a reduced [NADPH-hemoprotein reductase] + dioxygen => lutein + an oxidized [NADPH-hemoprotein reductase] + H2O (EC 1.14.14.158; RXN-5962)
   enzyme: zeinoxanthin ε-monooxygenase, encoded by Seita.9G336100, Seita.1G366600, Seita.1G367300, Seita.1G070400

Genes (4): Seita.9G336100, Seita.1G366600, Seita.1G367300, Seita.1G070400
